Redox homeostasis > thiol-based redox regulation > peroxiredoxin activities > atypical 2-Cys peroxiredoxin (PrxQ)
Malus domestica, MapMan bin assignment (PLAZA 5.0)

Identifier: 10.4.2.2
Parent bin: Redox homeostasis > thiol-based redox regulation > peroxiredoxin activities

Genes assigned to this bin (2):
- MD02G1099800
- MD15G1222600
